One subsystem of EMBL GEMs Mycobacterium heidelbergense DSM 44471, a genome-scale metabolic model of Mycobacterium heidelbergense DSM 44471: 3 reactions and 3 genes.
The model file names no subsystems; reactions are grouped by the subsystem or pathway that their identifiers have in BiGG, VMH, KEGG or MetaCyc, so a group may be only a fragment of its pathway.

reaction | equation | compartment | EC | gene rule | PMID
FMN reductase  NADPH dependent | FMN + H+ + NADPH → NADP+ + Flavin mononucleotide reduced | cytosol | - | - | -
Menauinol oxidase  72 protons | 4 H+ [cytosol] + 0.5 O2 [cytosol] + Menaquinol 7 [cytosol] → H2O [cytosol] + 4 H+ [extracellular space] + Menaquinone 7 [cytosol] | several | - | - | -
NADH dehydrogenase  Menaquinone 7  no proton | H+ + NADH + Menaquinone 7 → NAD+ + Menaquinol 7 | cytosol | - | WP_083073834.1 or WP_083075647.1 or WP_083075869.1 | -

Subsystem: Membrane bioenergetics